One subsystem of EMBL GEMs Desulfobulbus mediterraneus DSM 13871, a genome-scale metabolic model of Desulfobulbus mediterraneus DSM 13871: 34 reactions and 20 genes.
The model file names no subsystems; reactions are grouped by the subsystem or pathway that their identifiers have in BiGG, VMH, KEGG or MetaCyc, so a group may be only a fragment of its pathway.

reaction | equation | compartment | EC | gene rule | PMID
Murein D,D-endopeptidase (murein5px4p) (periplasm) | H2O + Two disacharide linked murein units, pentapeptide crosslinked tetrapeptide (A2pm->D-ala) (middle of chain) → Two linked disacharide pentapeptide and tetrapeptide murein units (uncrosslinked, middle of chain) | periplasm | - | WP_084456221.1 | -
Murein D,D-endopeptidase (murein4px4px4p) (periplasm) | H2O + Three disacharide linked murein units (tetrapeptide crosslinked tetrapeptide (A2pm->D-ala) & tetrapeptide corsslinked tetrapeptide (A2pm->D-ala)) (middle of chain) → Three disacharide linked murein units (tetrapeptide crosslinked tetrapeptide (A2pm->D-ala), one uncrosslinked tetrapaptide) (middle of chain) | periplasm | - | WP_084456221.1 | -
Murein lytic transglycosylase (murein4px4p4p) (periplasm) | Three disacharide linked murein units (tetrapeptide crosslinked tetrapeptide (A2pm->D-ala), one uncrosslinked tetrapaptide) (middle of chain) → N-Acetyl-D-glucosamine(anhydrous)N-Acetylmuramyl-tetrapeptide + Two disacharide linked murein units, tetrapeptide corsslinked tetrapeptide (A2pm->D-ala) (middle of chain) | periplasm | - | WP_028583244.1 or WP_028584219.1 or WP_028584879.1 or WP_051305838.1 or WP_084456553.1 or WP_084456567.1 | -
N-Acetyl-D-glucosamine(anhydrous)N-Acetylmuramyl-tetrapeptide amidase (periplasm) | N-Acetyl-D-glucosamine(anhydrous)N-Acetylmuramyl-tetrapeptide + H2O → L-alanine-D-glutamate-meso-2,6-diaminoheptanedioate-D-alanine + N-Acetyl-D-glucosamine(anhydrous)N-Acetylmuramic acid | periplasm | - | WP_084456346.1 | -
Tetrapeptide L,D-carboxypeptidase (periplasm) | L-alanine-D-glutamate-meso-2,6-diaminoheptanedioate-D-alanine + H2O → L-alanine-D-glutamate-meso-2,6-diaminoheptanedioate + D-Alanine | periplasm | - | - | -
Tripeptide (LalaDgluMdap) transport via ABC system (periplasm) | ATP [cytosol] + H2O [cytosol] + L-alanine-D-glutamate-meso-2,6-diaminoheptanedioate [periplasm] → L-alanine-D-glutamate-meso-2,6-diaminoheptanedioate [cytosol] + ADP [cytosol] + H+ [cytosol] + Phosphate [cytosol] | several | - | - | -
L-alanyl-gamma-D-glutamyl-meso-diaminopimelate hydrolase | L-alanine-D-glutamate-meso-2,6-diaminoheptanedioate + H2O → Meso-2,6-Diaminoheptanedioate + L-alanine-D-glutamate | cytosol | - | - | -
L-alanyl-gamma-glutamate epimerase | L-alanine-D-glutamate ⇌ L-alanine-L-glutamate | cytosol | 5.1.1.20 | - | -
L-alanyl-gamma-L-glutamate peptidase | L-alanine-L-glutamate + H2O → L-Alanine + L-Glutamate | cytosol | 3.4.13.18 | WP_028585915.1 | -
UDP-N-acetylmuramate:L-alanyl-gamma-D-glutamyl-meso-diaminopimelate ligase | L-alanine-D-glutamate-meso-2,6-diaminoheptanedioate + ATP + UDP-N-acetylmuramate → ADP + H+ + Phosphate + UDP-N-acetylmuramoyl-L-alanyl-D-gamma-glutamyl-meso-2,6-diaminopimelate | cytosol | - | WP_028583327.1 | -
GlcNAc-anhMurNAc transport in via proton symport (periplasm) | N-Acetyl-D-glucosamine(anhydrous)N-Acetylmuramic acid [periplasm] + H+ [periplasm] → N-Acetyl-D-glucosamine(anhydrous)N-Acetylmuramic acid [cytosol] + H+ [cytosol] | several | - | WP_028583303.1 | -
N-Acetyl-D-glucosamine(anhydrous)N-Acetylmuramyl beta -1,4-N-acetylglucosaminidase | N-Acetyl-D-glucosamine(anhydrous)N-Acetylmuramic acid + H2O → N-Acetyl-D-glucosamine + 1,6-anhydrous-N-Acetylmuramate | cytosol | - | WP_051305582.1 | -
N-acetylglucosamine kinase | N-Acetyl-D-glucosamine + ATP → N-Acetyl-D-glucosamine 6-phosphate + ADP + H+ | cytosol | 2.7.1.59 | - | -
1,6-anhydrous-N-Acetylmuramate kinase | 1,6-anhydrous-N-Acetylmuramate + ATP + H2O → N-acetylmuramate 6-phosphate + ADP + H+ | cytosol | - | - | -
GlcNAc-anhMurNAc tetrapeptide transport in via proton symport (periplasm) | N-Acetyl-D-glucosamine(anhydrous)N-Acetylmuramyl-tetrapeptide [periplasm] + H+ [periplasm] → N-Acetyl-D-glucosamine(anhydrous)N-Acetylmuramyl-tetrapeptide [cytosol] + H+ [cytosol] | several | - | WP_028583303.1 | -
N-Acetyl-D-glucosamine(anhydrous)N-Acetylmuramyl-tetrapeptide amidase | N-Acetyl-D-glucosamine(anhydrous)N-Acetylmuramyl-tetrapeptide + H2O → L-alanine-D-glutamate-meso-2,6-diaminoheptanedioate-D-alanine + N-Acetyl-D-glucosamine(anhydrous)N-Acetylmuramic acid | cytosol | - | WP_084456346.1 | -
Tetrapeptide L,D-carboxypeptidase | L-alanine-D-glutamate-meso-2,6-diaminoheptanedioate-D-alanine + H2O → L-alanine-D-glutamate-meso-2,6-diaminoheptanedioate + D-Alanine | cytosol | - | WP_028584393.1 | -
UDP-N-acetylmuramate:L-alanyl-gamma-D-glutamyl-meso-diaminopimelate-D-alanine ligase | L-alanine-D-glutamate-meso-2,6-diaminoheptanedioate-D-alanine + ATP + UDP-N-acetylmuramate → ADP + H+ + Phosphate + UDP-N-acetylmuramoyl-L-alanyl-D-gamma-glutamyl-meso-2,6-diaminopimelate-D-alanine | cytosol | - | WP_028583327.1 | -
UDP-N-acetylmuramoyl-L-alanyl-D-gamma-glutamyl-meso-2,6-diaminopimelate-D-alanine L,D-carboxypeptidase | H2O + UDP-N-acetylmuramoyl-L-alanyl-D-gamma-glutamyl-meso-2,6-diaminopimelate-D-alanine → D-Alanine + UDP-N-acetylmuramoyl-L-alanyl-D-gamma-glutamyl-meso-2,6-diaminopimelate | cytosol | - | WP_028584393.1 | -
N-Acetyl-D-glucosamine(anhydrous)N-Acetylmuramyl-tetrapeptide L,D-carboxypeptidase | N-Acetyl-D-glucosamine(anhydrous)N-Acetylmuramyl-tetrapeptide + H2O → D-Alanine + N-Acetyl-D-glucosamine(anhydrous)N-Acetylmuramyl-tripeptide | cytosol | - | WP_028584393.1 | -
N-Acetyl-D-glucosamine(anhydrous)N-Acetylmuramyl-tripeptide amidase | N-Acetyl-D-glucosamine(anhydrous)N-Acetylmuramyl-tripeptide + H2O → L-alanine-D-glutamate-meso-2,6-diaminoheptanedioate + N-Acetyl-D-glucosamine(anhydrous)N-Acetylmuramic acid | cytosol | - | WP_084456346.1 | -
N-Acetyl-D-glucosamine(anhydrous)N-Acetylmuramyl-tripeptide beta -1,4-N-acetylglucosaminidase | N-Acetyl-D-glucosamine(anhydrous)N-Acetylmuramyl-tripeptide + H2O → N-Acetyl-D-glucosamine + 1,6-anhydrous-N-Acetylmuramyl-tripeptide | cytosol | - | WP_051305582.1 | -
Anhydrous-N-Acetylmuramyl-tripeptide amidase | 1,6-anhydrous-N-Acetylmuramyl-tripeptide + H2O → L-alanine-D-glutamate-meso-2,6-diaminoheptanedioate + 1,6-anhydrous-N-Acetylmuramate | cytosol | - | WP_084456346.1 | -
N-Acetyl-D-glucosamine(anhydrous)N-Acetylmuramyl-tetrapeptide beta -1,4-N-acetylglucosaminidase | N-Acetyl-D-glucosamine(anhydrous)N-Acetylmuramyl-tetrapeptide + H2O → N-Acetyl-D-glucosamine + 1,6-anhydrous-N-Acetylmuramyl-tetrapeptide | cytosol | - | WP_051305582.1 | -
Anhydrous-N-Acetylmuramyl-tetrapeptide amidase | 1,6-anhydrous-N-Acetylmuramyl-tetrapeptide + H2O → L-alanine-D-glutamate-meso-2,6-diaminoheptanedioate-D-alanine + 1,6-anhydrous-N-Acetylmuramate | cytosol | - | WP_084456346.1 | -
Anhydrous-N-Acetylmuramyl-tetrapeptide L,D-carboxypeptidase | 1,6-anhydrous-N-Acetylmuramyl-tetrapeptide + H2O → D-Alanine + 1,6-anhydrous-N-Acetylmuramyl-tripeptide | cytosol | - | WP_028584393.1 | -
Murein D,D-endopeptidase (murein4px4p) (periplasm) | H2O + Two disacharide linked murein units, tetrapeptide corsslinked tetrapeptide (A2pm->D-ala) (middle of chain) → Two linked disacharide tetrapeptide murein units (uncrosslinked, middle of chain) | periplasm | - | WP_084456221.1 | -
Murein lytic transglycosylase (murein4p4p) (periplasm) | Two linked disacharide tetrapeptide murein units (uncrosslinked, middle of chain) → 2 N-Acetyl-D-glucosamine(anhydrous)N-Acetylmuramyl-tetrapeptide | periplasm | - | WP_028583244.1 or WP_028584219.1 or WP_028584879.1 or WP_051305838.1 or WP_084456553.1 or WP_084456567.1 | -
Murein L,D-endopeptidase (murein3px3p) (periplasm) | H2O + Two disacharide linked murein units, tripeptide crosslinked tripeptide (A2pm->A2pm) (middle of chain) → Two linked disacharide tripeptide murein units (uncrosslinked, middle of chain) | periplasm | - | WP_028582853.1 or WP_028584699.1 or WP_028584911.1 or WP_051305185.1 or WP_051305335.1 or WP_051305670.1 or WP_084456226.1 | -
Murein lytic transglycosylase (murein3p3p) (periplasm) | Two linked disacharide tripeptide murein units (uncrosslinked, middle of chain) → 2 N-Acetyl-D-glucosamine(anhydrous)N-Acetylmuramyl-tripeptide | periplasm | - | WP_028583244.1 or WP_028584219.1 or WP_028584879.1 or WP_051305838.1 or WP_084456553.1 or WP_084456567.1 | -
N-Acetyl-D-glucosamine(anhydrous)N-Acetylmuramyl-tripeptide amidase (periplasm) | N-Acetyl-D-glucosamine(anhydrous)N-Acetylmuramyl-tripeptide + H2O → L-alanine-D-glutamate-meso-2,6-diaminoheptanedioate + N-Acetyl-D-glucosamine(anhydrous)N-Acetylmuramic acid | periplasm | - | WP_084456346.1 | -
GlcNAc-anhMurNAc tripeptide transport in via proton symport (periplasm) | N-Acetyl-D-glucosamine(anhydrous)N-Acetylmuramyl-tripeptide [periplasm] + H+ [periplasm] → N-Acetyl-D-glucosamine(anhydrous)N-Acetylmuramyl-tripeptide [cytosol] + H+ [cytosol] | several | - | WP_028583303.1 | -
Murein L,D-endopeptidase (murein5px3p) (periplasm) | H2O + Two disacharide linked murein units, pentapeptide corsslinked tripeptide (A2pm->A2pm) (middle of chain) → Two linked disacharide pentapeptide and tripeptide murein units (uncrosslinked, middle of chain) | periplasm | - | WP_028582853.1 or WP_028584699.1 or WP_028584911.1 or WP_051305185.1 or WP_051305335.1 or WP_051305670.1 or WP_084456226.1 | -
Murein lytic transglycosylase (murein4p3p) (periplasm) | Two linked disacharide tetrapeptide and tripeptide murein units (uncrosslinked, middle of chain) → N-Acetyl-D-glucosamine(anhydrous)N-Acetylmuramyl-tripeptide + N-Acetyl-D-glucosamine(anhydrous)N-Acetylmuramyl-tetrapeptide | periplasm | - | WP_028583244.1 or WP_028584219.1 or WP_028584879.1 or WP_051305838.1 or WP_084456553.1 or WP_084456567.1 | -

Genes: WP_028584393.1, WP_084456346.1, WP_051305582.1, WP_028583303.1, WP_028585915.1, WP_084456221.1, WP_028582853.1, WP_028584699.1, WP_028584911.1, WP_051305185.1, WP_051305335.1, WP_051305670.1, WP_084456226.1, WP_028583244.1, WP_028584219.1, WP_028584879.1, WP_051305838.1, WP_084456553.1, WP_084456567.1, WP_028583327.1

Subsystem: Murein Recycling